A KEGG organism pathway
Organism: Mucisphaera calidilacus (Prokaryotes > Bacteria > Planctomycetota > Mucisphaera)
Derived from the reference map by orthology, which does not show that the pathway is active here.

## Reactions
L-Glutamate => L-Glutamyl 5-phosphate. ATP + L-Glutamate <=> ADP + L-Glutamyl 5-phosphate (R00239, EC 2.7.2.11). Catalysed by glutamate 5-kinase: proB (Pan265_23610).
L-Glutamyl 5-phosphate => L-Glutamate 5-semialdehyde. L-Glutamate 5-semialdehyde + Orthophosphate + NADP+ <=> L-Glutamyl 5-phosphate + NADPH + H+ (R03313, EC 1.2.1.41). Catalysed by glutamate-5-semialdehyde dehydrogenase: proA (Pan265_19640).

The pathway described above: Carbapenem biosynthesis - Mucisphaera calidilacus
KEGG pathway mcad00332
Class: Metabolism > Biosynthesis of other secondary metabolites

Carbapenems are broad-spectrum beta-lactam antibiotics, which are often considered as the antibiotics of last resort. A naturally occurring carbapenem, thienamycin, was first discovered in Streptomyces cattleya. This diagram shows how a simple carbapenem, carbapenem-3-carboxylate, is synthesized from malonyl-CoA and pyrroline-5-carboxylate. For structurally complex carbapenems, such as thienamycin, olivanic acid, epi-thienamycin and carbapenems of the OA-6129 group, uncertainty remains about the mechanism and timing for the inversion of the C-5 carbapenam bridgehead, the desaturation of the C-2/C-3 bond and the attachment of the C-2 and C-6 side chains.
